Biotin biosynthesis in Beijerinckia indica subsp. indica ATCC 9039

Class: Cofactor biosynthesis. Proteins placed by automatic annotation (unreviewed entries).

Sub-pathway: 7,8-diaminononanoate from 8-amino-7-oxononanoate (SAM route)
Step 1 of 1: adenosylmethionine--8-amino-7-oxononanoate transaminase (EC 2.6.1.62). Genes: bioA (Bind_0815, B2IH51)
  (8S)-8-amino-7-oxononanoate + S-adenosyl-L-methionine = S-adenosyl-4-methylsulfanyl-2-oxobutanoate + (7R,8S)-7,8-diammoniononanoate [RHEA:16861]

Sub-pathway: biotin from 7,8-diaminononanoate
Step 1 of 2: dethiobiotin synthase (EC 6.3.3.3). Genes: bioD (Bind_0813, B2IH49)
  (7R,8S)-7,8-diammoniononanoate + CO2 + ATP = (4R,5S)-dethiobiotin + ADP + phosphate + 3 H(+) [RHEA:15805]
